DNA replication - Paraburkholderia megapolitana
KEGG pathway pmeg03030
Organism: Paraburkholderia megapolitana (Prokaryotes > Bacteria > Betaproteobacteria > Paraburkholderia)
Projected from a reference pathway through KEGG orthologs, so not all of it need apply to this organism.
Class: Genetic Information Processing > Replication and repair

A complex network of interacting proteins and enzymes is required for DNA replication. Generally, DNA replication follows a multistep enzymatic pathway. At the DNA replication fork, a DNA helicase (DnaB or MCM complex) precedes the DNA synthetic machinery and unwinds the duplex parental DNA in cooperation with the SSB or RPA. On the leading strand, replication occurs continuously in a 5 to 3 direction, whereas on the lagging strand, DNA replication occurs discontinuously by synthesis and joining of short Okazaki fragments. In prokaryotes, the leading strand replication apparatus consists of a DNA polymerase (pol III core), a sliding clamp (beta), and a clamp loader (gamma delta complex). The DNA primase (DnaG) is needed to form RNA primers. Normally, during replication of the lagging-strand DNA template, an RNA primer is removed either by an RNase H or by the 5 to 3 exonuclease activity of DNA pol I, and the DNA ligase joins the Okazaki fragments. In eukaryotes, three DNA polymerases (alpha, delta, and epsilon) have been identified. DNA primase forms a permanent complex with DNA polymerase alpha. PCNA and RFC function as a clamp and a clamp loader. FEN 1 and RNase H1 remove the RNA from the Okazaki fragments and DNA ligase I joins the DNA.

Genes
  dnaQ (FNZ07_27090): DNA polymerase III subunit epsilon [K02342; EC 2.7.7.7]
  FNZ07_28320: DNA polymerase III subunit epsilon [K02342; EC 2.7.7.7]
  dnaE (FNZ07_19370): DNA polymerase III subunit alpha [K02337; EC 2.7.7.7]
  FNZ07_22255: DNA polymerase III subunit gamma/tau [K02343; EC 2.7.7.7]
  FNZ07_22800: DNA polymerase III subunit delta' [K02341; EC 2.7.7.7]
  FNZ07_15950: DNA polymerase III subunit delta [K02340; EC 2.7.7.7]
  FNZ07_18610: DNA polymerase III subunit chi [K02339; EC 2.7.7.7]
  FNZ07_13360: DNA polymerase III subunit beta [K02338; EC 2.7.7.7]
  FNZ07_13650: DNA polymerase III subunit beta [K02338; EC 2.7.7.7]
  dnaB (FNZ07_20880): replicative DNA helicase [K02314; EC 5.6.2.3]
  FNZ07_22075: replicative DNA helicase [K02314; EC 5.6.2.3]
  FNZ07_06520: DNA primase [K02316; EC 2.7.7.101]
  ssb (FNZ07_15655): single-stranded DNA-binding protein [K03111]
  rnhA (FNZ07_27085): ribonuclease HI [K03469; EC 3.1.26.4]
  rnhB (FNZ07_24655): ribonuclease HII [K03470; EC 3.1.26.4]
  polA (FNZ07_06455): DNA polymerase I [K02335; EC 2.7.7.7]
  ligA (FNZ07_24750): NAD-dependent DNA ligase LigA [K01972; EC 6.5.1.2]
